Purine metabolism - Intestinibaculum porci
KEGG pathway ebm00230
Organism: Intestinibaculum porci (Prokaryotes > Bacteria > other Bacillota > Intestinibaculum)
Projected from a reference pathway through KEGG orthologs, so not all of it need apply to this organism.
Only part of this genome's gene assignments is listed here.
Class: Metabolism > Nucleotide metabolism

De novo purine biosynthesis, PRPP + glutamine => IMP (module M00048, partly present)
Step 1: 5-Phospho-alpha-D-ribose 1-diphosphate + L-Glutamine => 5-Phosphoribosylamine. 5-Phosphoribosylamine + Diphosphate + L-Glutamate <=> L-Glutamine + 5-Phospho-alpha-D-ribose 1-diphosphate + H2O (R01072, EC 2.4.2.14). Catalysed by amidophosphoribosyltransferase: purF (SG0102_15000).
Step 2: 5-Phosphoribosylamine => 5'-Phosphoribosylglycinamide. ATP + 5-Phosphoribosylamine + Glycine <=> ADP + Orthophosphate + 5'-Phosphoribosylglycinamide (R04144, EC 6.3.4.13). Catalysed by phosphoribosylamine---glycine ligase: purD (SG0102_11460).
Step 3: 5'-Phosphoribosylglycinamide => 5'-Phosphoribosyl-N-formylglycinamide. 10-Formyltetrahydrofolate + 5'-Phosphoribosylglycinamide <=> Tetrahydrofolate + 5'-Phosphoribosyl-N-formylglycinamide (R04325, EC 2.1.2.2). Catalysed by phosphoribosylglycinamide formyltransferase 1: PurN (SG0102_11440).
Step 4: 5'-Phosphoribosyl-N-formylglycinamide => 2-(Formamido)-N1-(5'-phosphoribosyl)acetamidine. ATP + 5'-Phosphoribosyl-N-formylglycinamide + L-Glutamine + H2O <=> ADP + Orthophosphate + 2-(Formamido)-N1-(5'-phosphoribosyl)acetamidine + L-Glutamate (R04463, EC 6.3.5.3). Catalysed by phosphoribosylformylglycinamidine synthase: purL (SG0102_11470).
Step 5: 2-(Formamido)-N1-(5'-phosphoribosyl)acetamidine => Aminoimidazole ribotide. ATP + 2-(Formamido)-N1-(5'-phosphoribosyl)acetamidine <=> ADP + Orthophosphate + Aminoimidazole ribotide (R04208, EC 6.3.3.1). Catalysed by phosphoribosylformylglycinamidine cyclo-ligase: purM (SG0102_11430).
Step 6: Aminoimidazole ribotide => 5-Carboxyamino-1-(5-phospho-D-ribosyl)imidazole. Reaction R07404.
Step 7: 5-Carboxyamino-1-(5-phospho-D-ribosyl)imidazole <=> 1-(5-Phospho-D-ribosyl)-5-amino-4-imidazolecarboxylate (R07405, EC 5.4.99.18). Catalysed by 5-(carboxyamino)imidazole ribonucleotide mutase: purE (SG0102_11410).
Step 8: 1-(5-Phospho-D-ribosyl)-5-amino-4-imidazolecarboxylate <=> 1-(5'-Phosphoribosyl)-5-amino-4-(N-succinocarboxamide)-imidazole. ATP + 1-(5-Phospho-D-ribosyl)-5-amino-4-imidazolecarboxylate + L-Aspartate <=> ADP + Orthophosphate + 1-(5'-Phosphoribosyl)-5-amino-4-(N-succinocarboxamide)-imidazole (R04591, EC 6.3.2.6). Catalysed by phosphoribosylaminoimidazole-succinocarboxamide synthase: purC (SG0102_11420).
Step 9: 1-(5'-Phosphoribosyl)-5-amino-4-(N-succinocarboxamide)-imidazole <=> 1-(5'-Phosphoribosyl)-5-amino-4-imidazolecarboxamide. 1-(5'-Phosphoribosyl)-5-amino-4-(N-succinocarboxamide)-imidazole <=> Fumarate + 1-(5'-Phosphoribosyl)-5-amino-4-imidazolecarboxamide (R04559, EC 4.3.2.2). Catalysed by adenylosuccinate lyase: purB (SG0102_11480).
Step 10: 1-(5'-Phosphoribosyl)-5-amino-4-imidazolecarboxamide => 1-(5'-Phosphoribosyl)-5-formamido-4-imidazolecarboxamide. 10-Formyltetrahydrofolate + 1-(5'-Phosphoribosyl)-5-amino-4-imidazolecarboxamide <=> Tetrahydrofolate + 1-(5'-Phosphoribosyl)-5-formamido-4-imidazolecarboxamide (R04560, EC 2.1.2.3). Catalysed by phosphoribosylaminoimidazolecarboxamide formyltransferase / IMP cyclohydrolase: SG0102_06270.
Step 11: 1-(5'-Phosphoribosyl)-5-formamido-4-imidazolecarboxamide <=> IMP. IMP + H2O <=> 1-(5'-Phosphoribosyl)-5-formamido-4-imidazolecarboxamide (R01127, EC 3.5.4.10). Catalysed by phosphoribosylaminoimidazolecarboxamide formyltransferase / IMP cyclohydrolase: SG0102_06270.

Guanine ribonucleotide biosynthesis, IMP => GDP,GTP (module M00050, partly present)
Step 1: IMP => Xanthosine 5'-phosphate. IMP + NAD+ + H2O <=> Xanthosine 5'-phosphate + NADH + H+ (R01130, EC 1.1.1.205). Catalysed by IMP dehydrogenase: SG0102_09890.
Step 2: Xanthosine 5'-phosphate => GMP. ATP + Xanthosine 5'-phosphate + Ammonia <=> AMP + Diphosphate + GMP (R01230, EC 6.3.5.2). Catalysed by GMP synthase (glutamine-hydrolysing): guaA (SG0102_12530). Alternatively: ATP + Xanthosine 5'-phosphate + L-Glutamine + H2O <=> AMP + Diphosphate + GMP + L-Glutamate (R01231, EC 6.3.5.2). Catalysed by GMP synthase (glutamine-hydrolysing): guaA.
Step 3: GMP <=> GDP. ATP + GMP <=> ADP + GDP (R00332, EC 2.7.4.8). Catalysed by guanylate kinase: gmk (SG0102_16380).
Step 4: GDP <=> GTP. Reaction R00330.

Adenine ribonucleotide biosynthesis, IMP => ADP,ATP (module M00049, partly present)
Step 1: IMP => N6-(1,2-Dicarboxyethyl)-AMP. GTP + IMP + L-Aspartate <=> GDP + Orthophosphate + N6-(1,2-Dicarboxyethyl)-AMP (R01135, EC 6.3.4.4). Catalysed by adenylosuccinate synthase: purA (SG0102_12510).
Step 2: N6-(1,2-Dicarboxyethyl)-AMP => AMP. N6-(1,2-Dicarboxyethyl)-AMP <=> Fumarate + AMP (R01083, EC 4.3.2.2). Catalysed by adenylosuccinate lyase: purB.
Step 3: AMP <=> ADP. ATP + AMP <=> 2 ADP (R00127, EC 2.7.4.3). Catalysed by adenylate kinase: adk (SG0102_24070).
Step 4: ADP <=> ATP. Reaction R00331.

Further reactions
  Adenosine => Inosine. Adenosine + H2O <=> Inosine + Ammonia (R01560, EC 3.5.4.4). Catalysed by purine-nucleoside/S-methyl-5'-thioadenosine phosphorylase / adenosine deaminase: ylmD (SG0102_16400).
  Inosine <=> Hypoxanthine. Inosine + Orthophosphate <=> Hypoxanthine + alpha-D-Ribose 1-phosphate (R01863, EC 2.4.2.1). Catalysed by purine-nucleoside phosphorylase: deoD_1 (SG0102_03750); purine-nucleoside phosphorylase: deoD_2 (SG0102_07430); purine-nucleoside/S-methyl-5'-thioadenosine phosphorylase / adenosine deaminase: ylmD.
  Guanosine <=> Guanine. Guanosine + Orthophosphate <=> Guanine + alpha-D-Ribose 1-phosphate (R02147, EC 2.4.2.1). Catalysed by purine-nucleoside phosphorylase: deoD_1; purine-nucleoside phosphorylase: deoD_2; purine-nucleoside/S-methyl-5'-thioadenosine phosphorylase / adenosine deaminase: ylmD.
  D-Ribose 5-phosphate => 5-Phospho-alpha-D-ribose 1-diphosphate. ATP + D-Ribose 5-phosphate <=> AMP + 5-Phospho-alpha-D-ribose 1-diphosphate (R01049, EC 2.7.6.1). Catalysed by ribose-phosphate pyrophosphokinase: prs (SG0102_02290).
  1-(5'-Phosphoribosyl)-5-amino-4-imidazolecarboxamide <=> 5-Amino-4-imidazolecarboxyamide. 1-(5'-Phosphoribosyl)-5-amino-4-imidazolecarboxamide + Diphosphate <=> 5-Amino-4-imidazolecarboxyamide + 5-Phospho-alpha-D-ribose 1-diphosphate (R04378, EC 2.4.2.7). Catalysed by adenine phosphoribosyltransferase: apt (SG0102_19460).
  Hypoxanthine => IMP. IMP + Diphosphate <=> Hypoxanthine + 5-Phospho-alpha-D-ribose 1-diphosphate (R01132, EC 2.4.2.8). Catalysed by hypoxanthine phosphoribosyltransferase: hgt (SG0102_28610).
  Adenine <=> Deoxyadenosine. Deoxyadenosine + Orthophosphate <=> Adenine + 2-Deoxy-D-ribose 1-phosphate (R02557, EC 2.4.2.1). Catalysed by purine-nucleoside phosphorylase: deoD_1; purine-nucleoside phosphorylase: deoD_2.
  dAMP <=> dADP. ATP + dAMP <=> ADP + dADP (R01547, EC 2.7.4.3). Catalysed by adenylate kinase: adk.
  Deoxyinosine <=> Hypoxanthine. Deoxyinosine + Orthophosphate <=> Hypoxanthine + 2-Deoxy-D-ribose 1-phosphate (R02748, EC 2.4.2.1). Catalysed by purine-nucleoside phosphorylase: deoD_1; purine-nucleoside phosphorylase: deoD_2.
  AMP <=> Adenine. AMP + Diphosphate <=> Adenine + 5-Phospho-alpha-D-ribose 1-diphosphate (R00190, EC 2.4.2.7). Catalysed by adenine phosphoribosyltransferase: apt.
  Adenosine <=> Adenine. Adenosine + Orthophosphate <=> Adenine + alpha-D-Ribose 1-phosphate (R01561, EC 2.4.2.1). Catalysed by purine-nucleoside phosphorylase: deoD_1; purine-nucleoside phosphorylase: deoD_2; purine-nucleoside/S-methyl-5'-thioadenosine phosphorylase / adenosine deaminase: ylmD.
  Xanthine => Xanthosine 5'-phosphate. Xanthosine 5'-phosphate + Diphosphate <=> Xanthine + 5-Phospho-alpha-D-ribose 1-diphosphate (R02142, EC 2.4.2.22, 2.4.2.8). Catalysed by hypoxanthine phosphoribosyltransferase: hgt; xanthine phosphoribosyltransferase: xpt2 (SG0102_10110).
  Xanthosine <=> Xanthine. Xanthosine + Orthophosphate <=> Xanthine + alpha-D-Ribose 1-phosphate (R02297, EC 2.4.2.1). Catalysed by purine-nucleoside phosphorylase: deoD_1; purine-nucleoside phosphorylase: deoD_2.
  Urea => HCO3- + Ammonia. Urea + 2 H2O <=> HCO3- + 2 Ammonia (R13420, EC 3.5.1.5). Catalysed by urease subunit alpha: ureC (SG0102_17140); urease subunit beta: SG0102_17150; urease subunit gamma: ureA (SG0102_17160).
  ATP => dATP. ATP + Formate <=> dATP + CO2 + H2O (R11634, EC 1.1.98.6). Catalysed by ribonucleoside-triphosphate reductase (formate): nrdD_1 (SG0102_04870), nrdD_2 (SG0102_29420).
  Guanine => GMP. GMP + Diphosphate <=> Guanine + 5-Phospho-alpha-D-ribose 1-diphosphate (R01229, EC 2.4.2.22, 2.4.2.8). Catalysed by hypoxanthine phosphoribosyltransferase: hgt; xanthine phosphoribosyltransferase: xpt2.
  dGTP => dGMP. dGTP + H2O <=> dGMP + Diphosphate (R01855, EC 3.6.1.-). Catalysed by XTP/dITP diphosphohydrolase: ysnA (SG0102_26270).
  dGMP <=> dGDP. ATP + dGMP <=> ADP + dGDP (R02090, EC 2.7.4.8). Catalysed by guanylate kinase: gmk.
  N6-Succino-2-amino-2'-deoxyadenylate => dZMP. N6-Succino-2-amino-2'-deoxyadenylate <=> dZMP + Fumarate (R12851, EC 4.3.2.2). Catalysed by adenylosuccinate lyase: purB.
  dZMP => dZDP. dZMP + ATP <=> dZDP + ADP (R12852, EC 2.7.4.8). Catalysed by guanylate kinase: gmk.
  Deoxyguanosine <=> Guanine. Deoxyguanosine + Orthophosphate <=> Guanine + 2-Deoxy-D-ribose 1-phosphate (R01969, EC 2.4.2.1). Catalysed by purine-nucleoside phosphorylase: deoD_1; purine-nucleoside phosphorylase: deoD_2.
  dGTP => Deoxyguanosine. dGTP + H2O <=> Deoxyguanosine + Triphosphate (R01856, EC 3.1.5.1). Catalysed by dGTPase: SG0102_08350.
  GTP => Guanosine 3'-diphosphate 5'-triphosphate. ATP + GTP <=> AMP + Guanosine 3'-diphosphate 5'-triphosphate (R00429, EC 2.7.6.5). Catalysed by GTP diphosphokinase / guanosine-3',5'-bis(diphosphate) 3'-diphosphatase: relA (SG0102_19450); GTP pyrophosphokinase: SG0102_08250, SG0102_26990.
  Guanosine 3',5'-bis(diphosphate) <=> GDP. Guanosine 3',5'-bis(diphosphate) + H2O <=> GDP + Diphosphate (R00336, EC 3.1.7.2). Catalysed by GTP diphosphokinase / guanosine-3',5'-bis(diphosphate) 3'-diphosphatase: relA.
  GTP => dGTP. GTP + Formate <=> dGTP + CO2 + H2O (R11633, EC 1.1.98.6). Catalysed by ribonucleoside-triphosphate reductase (formate): nrdD_1, nrdD_2.
  ITP => IMP. ITP + H2O <=> IMP + Diphosphate (R00720, EC 3.6.1.66). Catalysed by XTP/dITP diphosphohydrolase: ysnA.
  ADP-ribose => D-Ribose 5-phosphate. ADP-ribose + H2O <=> AMP + D-Ribose 5-phosphate (R01054, EC 3.6.1.13, 3.6.1.-). Catalysed by ADP-ribose diphosphatase: nudF (SG0102_09080).
  alpha-D-Ribose 1-phosphate <=> D-Ribose 5-phosphate (R01057, EC 5.4.2.2, 5.4.2.7). Catalysed by phosphoglucomutase: SG0102_03270; phosphopentomutase: deoB (SG0102_15550).
  XTP => Xanthosine 5'-phosphate. XTP + H2O <=> Xanthosine 5'-phosphate + Diphosphate (R02720, EC 3.6.1.66). Catalysed by XTP/dITP diphosphohydrolase: ysnA.
  dITP => 2'-Deoxyinosine 5'-phosphate. dITP + H2O <=> 2'-Deoxyinosine 5'-phosphate + Diphosphate (R03531, EC 3.6.1.66). Catalysed by XTP/dITP diphosphohydrolase: ysnA.
  2',3'-Cyclic AMP => 3'-AMP. 2',3'-Cyclic AMP + H2O <=> 3'-AMP (R03537, EC 3.1.4.16). Catalysed by 2',3'-cyclic-nucleotide 2'-phosphodiesterase: ymdB (SG0102_09850).
  2',3'-Cyclic GMP => Guanosine 3'-phosphate. 2',3'-Cyclic GMP + H2O <=> Guanosine 3'-phosphate (R05135, EC 3.1.4.16). Catalysed by 2',3'-cyclic-nucleotide 2'-phosphodiesterase: ymdB.
  Sulfate => Adenylyl sulfate. ATP + Sulfate <=> Diphosphate + Adenylyl sulfate (R00529, EC 2.7.7.4). Catalysed by sulfate adenylyltransferase subunit 1: SG0102_26820; sulfate adenylyltransferase subunit 2: cysD (SG0102_26830).

Modules complete in this genome
  PRPP biosynthesis, ribose-5P => PRPP (M00005)
